One subsystem of EMBL GEMs Afipia clevelandensis ATCC 49720, a genome-scale metabolic model of Afipia clevelandensis ATCC 49720: 18 reactions and 2 genes.
The model file names no subsystems; reactions are grouped by the subsystem or pathway that their identifiers have in BiGG, VMH, KEGG or MetaCyc, so a group may be only a fragment of its pathway.

- (R)-3-Hydroxydecanoyl-[acyl-carrier protein] + Coenzyme A ⇌ Acyl carrier protein + (R)-Hydroxydecanoyl-CoA in the cytosol. 3 Hydroxyacyl ACPCoA Transacylase, no gene assigned.
- (R)-3-Hydroxyoctanoyl-[acyl-carrier protein] + Coenzyme A ⇌ Acyl carrier protein + (R)-Hydroxyoctanoyl-CoA in the cytosol. 3 Hydroxyacyl ACPCoA Transacylase, no gene assigned.
- (R)-Hydroxyoctanoyl-CoA + Medium-chain length Polyhydroxyalkanoate growing. → Coenzyme A + C8:0-Medium-chain length Polyhydroxyalkanoate. in the cytosol. PHAPC80, encoded by WP_002711940.1.
- Coenzyme A + C8:0-Medium-chain length Polyhydroxyalkanoate. → (R)-Hydroxyoctanoyl-CoA + Medium-chain length Polyhydroxyalkanoate growing. in the cytosol. DPHAPC80, no gene assigned.
- 3-Oxooctanoyl-CoA + H+ + Nicotinamide adenine dinucleotide phosphate - reduced ⇌ Nicotinamide adenine dinucleotide phosphate + (R)-Hydroxyoctanoyl-CoA in the cytosol. 3R  3 Hydroxyacyl CoANADP oxidoreductase (EC 1.1.1.36), encoded by WP_002711316.1.
- (R)-Hydroxydecanoyl-CoA + Medium-chain length Polyhydroxyalkanoate growing. → Coenzyme A + C10:0-Medium-chain length Polyhydroxyalkanoate. in the cytosol. PHAPC100, encoded by WP_002711940.1.
- Coenzyme A + C10:0-Medium-chain length Polyhydroxyalkanoate. → (R)-Hydroxydecanoyl-CoA + Medium-chain length Polyhydroxyalkanoate growing. in the cytosol. DPHAPC100, no gene assigned.
- 3-Oxodecanoyl-CoA + H+ + Nicotinamide adenine dinucleotide phosphate - reduced ⇌ Nicotinamide adenine dinucleotide phosphate + (R)-Hydroxydecanoyl-CoA in the cytosol. 3R  3 Hydroxyacyl CoANADP oxidoreductase (EC 1.1.1.36), encoded by WP_002711316.1.
- (R)-3-Hydroxydodecanoyl-CoA + Medium-chain length Polyhydroxyalkanoate growing. → Coenzyme A + C12:0-Medium-chain length Polyhydroxyalkanoate. in the cytosol. PHAPC120, encoded by WP_002711940.1.
- Coenzyme A + C12:0-Medium-chain length Polyhydroxyalkanoate. → (R)-3-Hydroxydodecanoyl-CoA + Medium-chain length Polyhydroxyalkanoate growing. in the cytosol. DPHAPC120, no gene assigned.
- (R)-Hydroxydodecanoyl-5-en-CoA + Medium-chain length Polyhydroxyalkanoate growing. → Coenzyme A + C12:1-Medium-chain length Polyhydroxyalkanoate. in the cytosol. PHAPC121, encoded by WP_002711940.1.
- Coenzyme A + C12:1-Medium-chain length Polyhydroxyalkanoate. → (R)-Hydroxydodecanoyl-5-en-CoA + Medium-chain length Polyhydroxyalkanoate growing. in the cytosol. DPHAPC121, no gene assigned.
- (R)-3-hydroxytetradecanoyl-coa + Medium-chain length Polyhydroxyalkanoate growing. → Coenzyme A + C14:0-Medium-chain length Polyhydroxyalkanoate. in the cytosol. PHAPC140, encoded by WP_002711940.1.
- Coenzyme A + C14:0-Medium-chain length Polyhydroxyalkanoate. → (R)-3-hydroxytetradecanoyl-coa + Medium-chain length Polyhydroxyalkanoate growing. in the cytosol. DPHAPC140, no gene assigned.
- (R)-3-hydroxy-cis-myristol-7-eoyl-CoA + Medium-chain length Polyhydroxyalkanoate growing. → Coenzyme A + C14:1-Medium-chain length Polyhydroxyalkanoate. in the cytosol. PHAPC141, encoded by WP_002711940.1.
- Coenzyme A + C14:1-Medium-chain length Polyhydroxyalkanoate. → (R)-3-hydroxy-cis-myristol-7-eoyl-CoA + Medium-chain length Polyhydroxyalkanoate growing. in the cytosol. DPHAPC141, no gene assigned.
- (R)-Hydroxyhexanoyl-CoA + Medium-chain length Polyhydroxyalkanoate growing. → Coenzyme A + C6:0-Medium-chain length Polyhydroxyalkanoate in the cytosol. PHAPC60, encoded by WP_002711940.1.
- Coenzyme A + C6:0-Medium-chain length Polyhydroxyalkanoate → (R)-Hydroxyhexanoyl-CoA + Medium-chain length Polyhydroxyalkanoate growing. in the cytosol. DPHAPC60, no gene assigned.

Subsystem: PHAs Metabolism